MapMan bin: Cytoskeleton organisation > actin and tubulin folding > Prefoldin co-chaperone complex > component PFD3
Species: Oropetium thomaeum
Database: MapMan bin assignment (PLAZA 5.0)
Identifier: 20.3.2.3
Parent bin: Cytoskeleton organisation > actin and tubulin folding > Prefoldin co-chaperone complex

Genes assigned to this bin (1):
- Ot_Chr10_g21857
